# neurodevelopmental disorder with behavioral abnormalities and childhood-onset spastic paraplegia

Organism: Mus musculus
Source: Rat Genome Database disease ontology annotations
Evidence codes: ISO sequence orthology

A hereditary spastic paraplegia characterized by mild global developmental delay apparent from infancy, with mildly delayed walking and speech acquisition, mildly impaired intellectual development, behavioral abnormalities, and age-dependent, slowly progressive spastic paraplegia late in the first decade, resulting in gait abnormalities but not loss of ambulation, that has material basis in homozygous mutation in the TBCB gene on chromosome 19q13.

Genes annotated directly (1):
- Tbcb (tubulin folding cofactor B): ISO from ClinVar; ISO from OMIM

Identifier: DOID:0070718
Synonyms: NEDBSPG
Parent terms: is a autosomal recessive disease; is a hereditary spastic paraplegia
